Tricarboxylic acid cycle in Kutzneria buriramensis

Class: Carbohydrate metabolism. Proteins placed by automatic annotation (unreviewed entries).

Sub-pathway: isocitrate from oxaloacetate
Step 1 of 2: citrate synthase (unknown stereospecificity) (EC 2.3.3.16); citrate (Si)-synthase (EC 2.3.3.1). Genes: BCF44_12570 (A0A3E0GVI2), BCF44_103106 (A0A3E0HYV3)
  oxaloacetate + acetyl-CoA + H2O = citrate + CoA + H(+) [RHEA:16845]
Step 2 of 2: aconitate hydratase (EC 4.2.1.3). Genes: BCF44_102445 (A0A3E0I658)
  citrate = D-threo-isocitrate [RHEA:10336]

Sub-pathway: succinyl-CoA from 2-oxoglutarate (dehydrogenase route)
Step 1 of 1: dihydrolipoyllysine-residue succinyltransferase (EC 2.3.1.61); oxoglutarate dehydrogenase (succinyl-transferring) (EC 1.2.4.2). Genes: BCF44_101908 (A0A3E0IAY7)
  N(6)-[(R)-dihydrolipoyl]-L-lysyl-[protein] + succinyl-CoA = N(6)-[(R)-S(8)-succinyldihydrolipoyl]-L-lysyl-[protein] + CoA [RHEA:15213]
  N(6)-[(R)-lipoyl]-L-lysyl-[protein] + 2-oxoglutarate + H(+) = N(6)-[(R)-S(8)-succinyldihydrolipoyl]-L-lysyl-[protein] + CO2 [RHEA:12188]

Sub-pathway: succinate from succinyl-CoA (ligase route)
Step 1 of 1: succinate--CoA ligase (ADP-forming) (EC 6.2.1.5); succinate--CoA ligase (GDP-forming) (EC 6.2.1.4). Genes: sucC (BCF44_102132, A0A3E0I5N7), sucD (BCF44_102131, A0A3E0I5N8), sucD (BCF44_101646, A0A3E0IAC3), sucC (BCF44_101645, A0A3E0IAF6)
  succinate + ATP + CoA = succinyl-CoA + ADP + phosphate [RHEA:17661]
  GTP + succinate + CoA = succinyl-CoA + GDP + phosphate [RHEA:22120]

Sub-pathway: fumarate from succinate (eukaryal route)
Step 1 of 1: succinate dehydrogenase (EC 1.3.5.1). Genes: BCF44_101706 (A0A3E0IAH9)
  a quinone + succinate = fumarate + a quinol [RHEA:40523]

Sub-pathway: (S)-malate from fumarate
Step 1 of 1: fumarate hydratase (EC 4.2.1.2). Genes: fumC (BCF44_111208, A0A3E0HBY0), fumC (BCF44_106239, A0A3E0HKR8)
  (S)-malate = fumarate + H2O [RHEA:12460]

Not placed at a step:
Other members. Genes: BCF44_12555 (A0A3E0GX40), BCF44_103105 (A0A3E0HZG1)
